Pathway: Porphyrin metabolism - Planococcus faecalis
KEGG pathway pfae00860
Organism: Planococcus faecalis (Prokaryotes > Bacteria > Bacilli > Planococcus)
Genes are placed on KEGG's reference pathway by orthology. The organism may not use every step.
Class: Metabolism > Metabolism of cofactors and vitamins

Porphyrins are a group of chemical compounds with the backbone ring structure consisting of four linked pyrrole units. Metal complexes of porphyrins, as well as those of corrinoids with the one-carbon shorter ring structure, play important biological roles. They include iron-containing heme, magnesium-containing chlorophyll, nickel-containing coenzyme F430 and cobalt-containing cobamide (such as vitamin B12 coenzyme) as shown in this map.

Heme biosynthesis, bacteria, glutamyl-tRNA => coproporphyrin III => heme (module M00926, complete in this genome):
1) L-Glutamyl-tRNA(Glu) => (S)-4-Amino-5-oxopentanoate. L-Glutamyl-tRNA(Glu) + NADPH + H+ <=> (S)-4-Amino-5-oxopentanoate + tRNA(Glu) + NADP+ (R04109, EC 1.2.1.70). Catalysed by glutamyl-tRNA reductase: AJGP001_07085.
2) (S)-4-Amino-5-oxopentanoate => 5-Aminolevulinate. 5-Aminolevulinate <=> (S)-4-Amino-5-oxopentanoate (R02272, EC 5.4.3.8). Catalysed by glutamate-1-semialdehyde 2,1-aminomutase: AJGP001_04965, AJGP001_07110.
3) 5-Aminolevulinate => Porphobilinogen. 2 5-Aminolevulinate <=> Porphobilinogen + 2 H2O (R00036, EC 4.2.1.24). Catalysed by porphobilinogen synthase: AJGP001_07105.
4) Porphobilinogen => Hydroxymethylbilane. 4 Porphobilinogen + H2O <=> Hydroxymethylbilane + 4 Ammonia (R00084, EC 2.5.1.61). Catalysed by hydroxymethylbilane synthase: AJGP001_07095.
5) Hydroxymethylbilane => Uroporphyrinogen III. Hydroxymethylbilane <=> Uroporphyrinogen III + H2O (R03165, EC 4.2.1.75). Catalysed by uroporphyrinogen-III synthase: AJGP001_07100.
6) Uroporphyrinogen III => Coproporphyrinogen III. Uroporphyrinogen III <=> Coproporphyrinogen III + 4 CO2 (R03197, EC 4.1.1.37). Catalysed by uroporphyrinogen decarboxylase: AJGP001_05375.
7) Coproporphyrinogen III => Coproporphyrin III. Coproporphyrinogen III + 3 Oxygen <=> Coproporphyrin III + 3 Hydrogen peroxide (R04178, EC 1.3.3.15). Catalysed by protoporphyrinogen/coproporphyrinogen III oxidase: AJGP001_01610, AJGP001_05385.
8) Coproporphyrin III => Fe-coproporphyrin III. Fe-coproporphyrin III + 2 H+ <=> Coproporphyrin III + Fe2+ (R11329, EC 4.99.1.9). Catalysed by protoporphyrin/coproporphyrin ferrochelatase: AJGP001_05380.
9) Fe-coproporphyrin III => Heme. Fe-coproporphyrin III + 2 Hydrogen peroxide <=> Heme + 2 CO2 + 4 H2O (R11522, EC 1.3.98.5). Catalysed by hydrogen peroxide-dependent heme synthase: AJGP001_14195.

Heme biosynthesis, plants and bacteria, glutamate => heme (module M00121, partly present):
1) L-Glutamate => L-Glutamyl-tRNA(Glu). Reaction R05578. No gene is listed for this step.
2) L-Glutamyl-tRNA(Glu) => (S)-4-Amino-5-oxopentanoate. Reaction R04109 (AJGP001_07085), as in step 1 of module M00926.
3) (S)-4-Amino-5-oxopentanoate => 5-Aminolevulinate. Reaction R02272 (AJGP001_04965, AJGP001_07110), as in step 2 of module M00926.
4) 5-Aminolevulinate => Porphobilinogen. Reaction R00036 (AJGP001_07105), as in step 3 of module M00926.
5) Porphobilinogen => Hydroxymethylbilane. Reaction R00084 (AJGP001_07095), as in step 4 of module M00926.
6) Hydroxymethylbilane => Uroporphyrinogen III. Reaction R03165 (AJGP001_07100), as in step 5 of module M00926.
7) Uroporphyrinogen III => Coproporphyrinogen III. Reaction R03197 (AJGP001_05375), as in step 6 of module M00926.
8) Coproporphyrinogen III => Protoporphyrinogen IX. Coproporphyrinogen III + 2 S-Adenosyl-L-methionine <=> Protoporphyrinogen IX + 2 CO2 + 2 L-Methionine + 2 5'-Deoxyadenosine (R06895, EC 1.3.98.3). Catalysed by oxygen-independent coproporphyrinogen III oxidase: AJGP001_07555.
9) Protoporphyrinogen IX => Protoporphyrin. Protoporphyrinogen IX + 3 Oxygen <=> Protoporphyrin + 3 Hydrogen peroxide (R03222, EC 1.3.3.4). Catalysed by protoporphyrinogen/coproporphyrinogen III oxidase: AJGP001_01610, AJGP001_05385.
10) Protoporphyrin => Heme. Protoporphyrin + Fe2+ <=> Heme + 2 H+ (R00310, EC 4.98.1.1). Catalysed by protoporphyrin/coproporphyrin ferrochelatase: AJGP001_05380.

Cobalamin biosynthesis, cobyrinate a,c-diamide => cobalamin (module M00122, partly present):
1) Cob(II)yrinate a,c diamide => Adenosyl cobyrinate a,c diamide. 2 ATP + 2 Cob(II)yrinate a,c diamide + [Reduced NADPH---hemoprotein reductase] <=> 2 Triphosphate + 2 Adenosyl cobyrinate a,c diamide + [Oxidized NADPH---hemoprotein reductase] (R12184, EC 2.5.1.17). Catalysed by cob(I)alamin adenosyltransferase: AJGP001_04980, AJGP001_08800, AJGP001_14085.
2) Adenosyl cobyrinate a,c diamide => Adenosyl cobyrinate hexaamide. Adenosyl cobyrinate a,c diamide + 4 L-Glutamine + 4 ATP + 4 H2O <=> Adenosyl cobyrinate hexaamide + 4 L-Glutamate + 4 Orthophosphate + 4 ADP (R05225, EC 6.3.5.10). Catalysed by adenosylcobyric acid synthase: AJGP001_14105.
3) Adenosyl cobyrinate hexaamide => Adenosyl cobinamide. ATP + Adenosyl cobyrinate hexaamide + (R)-1-Aminopropan-2-ol <=> ADP + Orthophosphate + Adenosyl cobinamide (R07302, EC 6.3.1.10). Catalysed by adenosylcobinamide-phosphate synthase: AJGP001_14120.
4) Adenosyl cobinamide => Adenosyl cobinamide phosphate. Adenosyl cobinamide + ATP <=> Adenosyl cobinamide phosphate + ADP (R05221, EC 2.7.1.156). Catalysed by adenosylcobinamide kinase / adenosylcobinamide-phosphate guanylyltransferase: AJGP001_14110. Alternatively: Adenosyl cobinamide + GTP <=> Adenosyl cobinamide phosphate + GDP (R06558, EC 2.7.1.156). Catalysed by adenosylcobinamide kinase / adenosylcobinamide-phosphate guanylyltransferase: AJGP001_14110.
Alternative to steps 3-4: Adenosyl cobyrinate hexaamide => Adenosyl cobinamide phosphate. Adenosyl cobyrinate hexaamide + D-1-Aminopropan-2-ol O-phosphate + ATP <=> Adenosyl cobinamide phosphate + ADP + Orthophosphate (R06529, EC 6.3.1.10). Catalysed by adenosylcobinamide-phosphate synthase: AJGP001_14120.
5) Adenosyl cobinamide phosphate => Adenosine-GDP-cobinamide. Adenosyl cobinamide phosphate + GTP <=> Adenosine-GDP-cobinamide + Diphosphate (R05222, EC 2.7.7.62). Catalysed by adenosylcobinamide kinase / adenosylcobinamide-phosphate guanylyltransferase: AJGP001_14110.
6) New starting compound: Dimethylbenzimidazole => N1-(5-Phospho-alpha-D-ribosyl)-5,6-dimethylbenzimidazole. Reaction R04148. No gene is listed for this step.
7) N1-(5-Phospho-alpha-D-ribosyl)-5,6-dimethylbenzimidazole => alpha-Ribazole. N1-(5-Phospho-alpha-D-ribosyl)-5,6-dimethylbenzimidazole + H2O <=> alpha-Ribazole + Orthophosphate (R04594, EC 3.1.3.73). Catalysed by alpha-ribazole phosphatase: AJGP001_14095.
8) Adenosine-GDP-cobinamide + alpha-Ribazole => Cobamide coenzyme. Cobamide coenzyme + GMP <=> Adenosine-GDP-cobinamide + alpha-Ribazole (R05223, EC 2.7.8.26). Catalysed by adenosylcobinamide-GDP ribazoletransferase: AJGP001_14100.

Further reactions:
Cob(I)yrinate a,c diamide => Adenosyl cobyrinate a,c diamide. Cob(I)yrinate a,c diamide + ATP <=> Adenosyl cobyrinate a,c diamide + Triphosphate (R05220, EC 2.5.1.17). Catalysed by cob(I)alamin adenosyltransferase: AJGP001_04980, AJGP001_08800, AJGP001_14085.
Uroporphyrinogen I => Coproporphyrinogen I. Uroporphyrinogen I <=> Coproporphyrinogen I + 4 CO2 (R04972, EC 4.1.1.37). Catalysed by uroporphyrinogen decarboxylase: AJGP001_05375.
Heme => Heme O. Heme + H2O + trans,trans-Farnesyl diphosphate <=> Heme O + Diphosphate (R07411, EC 2.5.1.141). Catalysed by heme o synthase: AJGP001_11880.
Heme => 5-Oxo-delta-bilirubin + Fe2+. Heme + 5 Reduced acceptor + 4 Oxygen <=> 5-Oxo-delta-bilirubin + Fe2+ + Formaldehyde + 5 Acceptor + 4 H2O (R10468, EC 1.14.99.48). Catalysed by heme oxygenase (staphylobilin-producing): AJGP001_16750.
Cob(I)alamin => Cobamide coenzyme. ATP + Cob(I)alamin <=> Triphosphate + Cobamide coenzyme (R01492, EC 2.5.1.17). Catalysed by cob(I)alamin adenosyltransferase: AJGP001_04980, AJGP001_08800, AJGP001_14085.
L-Threonine O-3-phosphate => D-1-Aminopropan-2-ol O-phosphate. L-Threonine O-3-phosphate <=> D-1-Aminopropan-2-ol O-phosphate + CO2 (R06530, EC 4.1.1.81). Catalysed by threonine-phosphate decarboxylase: AJGP001_14115.
Cobinamide => Adenosyl cobinamide. ATP + Cobinamide <=> Triphosphate + Adenosyl cobinamide (R07268, EC 2.5.1.17). Catalysed by cob(I)alamin adenosyltransferase: AJGP001_04980, AJGP001_08800, AJGP001_14085.

Other genes on the map:
AJGP001_11885: heme

Modules complete in this genome:
Heme biosynthesis, bacteria, glutamyl-tRNA => coproporphyrin III => heme (M00926)
